LYZ: predicted functional interactions
Reactome functional interaction network. Organism: Homo sapiens.

- LYZ has a predicted functional interaction (classifier score) with CYBB (0.88), FPR3 (0.89), HAVCR2 (0.89), LTF (0.89), MPEG1 (0.88), TLR8 (0.92).